Purine salvage in Woronichinia naegeliana WA131

Genome GCA_025370055.1 (Cyanobacteriota); 3 of 5 orthologous groups present.

- XapA, Purine nucleoside phosphorylase (COG0005; EC 2.4.2.1): KA717_26435 (UXE59363.1, 290 aa)
- Apt, Adenine/guanine phosphoribosyltransferases (COG0503; EC 2.4.2.7): KA717_17955 (UXE64210.1, 172 aa)
- HptA, Hypoxanthine-guanine phosphoribosyltransferase (COG0634; EC 2.4.2.8): KA717_09465 (UXE62897.1, 178 aa)
Not found in this genome: DeoD (COG0813), Hpt1 (COG2236)
